DTDP-L-rhamnose biosynthesis in Isobaculum melis

Class: Carbohydrate biosynthesis. Proteins placed by automatic annotation (unreviewed entries).

Member: dTDP-4-dehydrorhamnose 3,5-epimerase (EC 5.1.3.13). Genes: SAMN04488559_102212 (A0A1H9QQL1)
  dTDP-4-dehydro-6-deoxy-alpha-D-glucose = dTDP-4-dehydro-beta-L-rhamnose [RHEA:16969]
Other members. Genes: SAMN04488559_102208 (A0A1H9QPS0)
